UMP biosynthesis via salvage pathway in Spirosoma aureum

Class: Pyrimidine metabolism. Proteins placed by automatic annotation (unreviewed entries).

Other members. Genes: udk (G8759_01060, A0A6G9AFT3)
